MapMan bin: RNA processing > RNA homeostasis > Exosome complex > EXO9 core complex > component RRP42
Species: Oryza sativa Japonica Group
Database: MapMan bin assignment (MapMan store resource 541)
Identifier: 16.4.2.1.3
Parent bin: RNA processing > RNA homeostasis > Exosome complex > EXO9 core complex

Genes assigned to this bin (1):
- LOC4352037 (uncharacterized LOC4352037)
